L-proline biosynthesis in Cotesia congregata

Class: Amino-acid biosynthesis. Proteins placed by automatic annotation (unreviewed entries).

Sub-pathway: L-glutamate 5-semialdehyde from L-glutamate
Step 2 of 2: glutamate-5-semialdehyde dehydrogenase (EC 1.2.1.41); glutamate 5-kinase (EC 2.7.2.11). Genes: HICCMSTLAB_LOCUS1323 (A0A8J2H569)
  L-glutamate 5-semialdehyde + phosphate + NADP(+) = L-glutamyl 5-phosphate + NADPH + H(+) [RHEA:19541]
  L-glutamate + ATP = L-glutamyl 5-phosphate + ADP [RHEA:14877]

Sub-pathway: L-proline from L-glutamate 5-semialdehyde
Step 1 of 1: pyrroline-5-carboxylate reductase (EC 1.5.1.2). Genes: HICCMSTLAB_LOCUS12164 (A0A8J2HKN2)
  L-proline + NAD(+) = (S)-1-pyrroline-5-carboxylate + NADH + 2 H(+) [RHEA:14105]
  L-proline + NADP(+) = (S)-1-pyrroline-5-carboxylate + NADPH + 2 H(+) [RHEA:14109]

Not placed at a step:
Other members. Genes: HICCMSTLAB_LOCUS401 (A0A8J2EAE3), HICCMSTLAB_LOCUS4783 (A0A8J2HBB8)
